# Amino acid metabolism > degradation > branched-chain amino acid > acyl-CoA dehydrogenase oxidation > ETF electron transfer flavoprotein heterodimer > subunit alpha

Organism: Phyllostachys edulis
Source: MapMan bin assignment (PLAZA 5.0)

Genes assigned to this bin (1):
- PH02Gene05990

Identifier: 4.2.7.8.1.1
Parent bin: Amino acid metabolism > degradation > branched-chain amino acid > acyl-CoA dehydrogenase oxidation > ETF electron transfer flavoprotein heterodimer
